L-threonine degradation via oxydo-reductase pathway in Hoylesella enoeca

Class: Amino-acid degradation. Proteins placed by automatic annotation (unreviewed entries).

Sub-pathway: glycine from L-threonine
Step 2 of 2: glycine C-acetyltransferase (EC 2.3.1.29). Genes: kbl (AS203_10120, A0A0S2KM88)
  glycine + acetyl-CoA = (2S)-2-amino-3-oxobutanoate + CoA [RHEA:20736]
